Pathway: Protein export - Schistosoma haematobium (urinary blood fluke)
KEGG pathway shx03060
Organism: Schistosoma haematobium (urinary blood fluke) (Eukaryotes > Animals > other Protostomes > Flatworms)
The steps and any description are KEGG's general ones. This genome's genes are matched to them by orthology.
Class: Genetic Information Processing > Folding, sorting and degradation

## Genes
* SRP54 (MS3_00008366): Signal recognition particle [K03106; EC 3.6.5.4]
* SEC61ALPHA (MS3_00007165): DSec61alpha [K10956]
* SEC62_1 (MS3_00009570): Translocation protein S62, variant 2 [K12275]
* SEC63 (MS3_00009172): secretory subunit [K09540]
* HSPA5_1 (MS3_00001974): Endoplasmic reticulum chaperone BiP [K09490; EC 5.6.1.10]
* SRP72 (MS3_00001924): Signal recognition particle core component [K03108]
* SRP68_1 (MS3_00003805): signal recognition particle subunit srp68 [K03107]
* SRP19 (MS3_00007715): signal recognition particle 19kDa [K03105]
* MS3_00010726: hypothetical protein [K13431]
* MS3_00010717: hypothetical protein [K12272]
* ADRBK2_2 (MS3_00001744): Beta-adrenergic receptor kinase 2 [K01551; EC 7.3.2.7, 7.3.-.-]
* GET4_1 (MS3_00010972): Golgi to ER traffic protein 4 [K23387]
* UBL4A (MS3_00004846): Ubiquitin-like protein 4A [K23388]
* MS3_00010116: hypothetical protein [K23390]
* MS3_00003718: hypothetical protein [K16365]
* MS3_00009102: hypothetical protein [K27164]
* SPCS2 (MS3_00004026): Signal peptidase complex subunit 2 [K12947; EC 3.4.-.-]
* SPCS3 (MS3_00007296): Signal peptidase complex subunit 3 [K12948; EC 3.4.-.-]
* SEC11A (MS3_00009723): Signal peptidase complex catalytic subunit S11A [K13280; EC 3.4.21.89]
* IMMP1L (MS3_00005102): IMP1 inner mitochondrial membrane peptidase-like [K09647; EC 3.4.21.-]
